Pathway: Phosphonate and phosphinate metabolism - Roseobacter ponti
KEGG pathway rpon00440
Organism: Roseobacter ponti (Prokaryotes > Bacteria > Alphaproteobacteria > Roseobacter)
The steps and any description are KEGG's general ones. This genome's genes are matched to them by orthology.
Class: Metabolism > Metabolism of other amino acids

Reactions
- alpha-D-Ribose 1-methylphosphonate 5-triphosphate => alpha-D-Ribose 1-methylphosphonate 5-phosphate. alpha-D-Ribose 1-methylphosphonate 5-triphosphate + H2O <=> alpha-D-Ribose 1-methylphosphonate 5-phosphate + Diphosphate (R10186, EC 3.6.1.63). Catalysed by alpha-D-ribose 1-methylphosphonate 5-triphosphate diphosphatase: G3256_07540, G3256_14150.
- alpha-D-Ribose 1,2-cyclic phosphate 5-phosphate => D-Ribose 1,5-bisphosphate. alpha-D-Ribose 1,2-cyclic phosphate 5-phosphate + H2O <=> D-Ribose 1,5-bisphosphate (R10205, EC 3.1.4.55). Catalysed by phosphoribosyl 1,2-cyclic phosphate phosphodiesterase: G3256_12855.
